TRNA-queuosine biosynthesis in Pseudomonas tructae

Class: tRNA modification. Proteins placed by automatic annotation (unreviewed entries).

Member: preQ1 synthase (EC 1.7.1.13). Genes: queF (EXN22_18790, A0A411MLB9)
  7-aminomethyl-7-carbaguanine + 2 NADP(+) = 7-cyano-7-carbaguanine + 2 NADPH + 3 H(+) [RHEA:13409]
Member: tRNA-guanosine(34) preQ1 transglycosylase (EC 2.4.2.29). Genes: tgt (EXN22_06000, A0A411MEL3)
  7-aminomethyl-7-carbaguanine + guanosine(34) in tRNA = 7-aminomethyl-7-carbaguanosine(34) in tRNA + guanine [RHEA:24104]
Member: S-adenosylmethionine:tRNA ribosyltransferase-isomerase (EC 2.4.99.17). Genes: queA (EXN22_05995, A0A411MEL4)
  7-aminomethyl-7-carbaguanosine(34) in tRNA + S-adenosyl-L-methionine = epoxyqueuosine(34) in tRNA + adenine + L-methionine + 2 H(+) [RHEA:32155]
Member: epoxyqueuosine reductase (EC 1.17.99.6). Genes: queG (EXN22_03970, A0A411MDH3)
  epoxyqueuosine(34) in tRNA + AH2 = queuosine(34) in tRNA + A + H2O [RHEA:32159]
